# Butanoate metabolism - Blautia argi
KEGG pathway blau00650
Organism: Blautia argi (Prokaryotes > Bacteria > Clostridia > Blautia)
Projected from a reference pathway through KEGG orthologs, so not all of it need apply to this organism.
Class: Metabolism > Carbohydrate metabolism

Reactions
  Pyruvate => Acetyl-CoA. Acetyl-CoA + Formate <=> CoA + Pyruvate (R00212, EC 2.3.1.54). Catalysed by formate C-acetyltransferase: pflB (DQQ01_10720).
  Pyruvate => (S)-2-Acetolactate. (S)-2-Acetolactate + CO2 <=> 2 Pyruvate (R00226, EC 2.2.1.6). Catalysed by acetolactate synthase I/II/III large subunit: ilvB (DQQ01_04395), ilvB (DQQ01_06370); acetolactate synthase I/III small subunit: DQQ01_04390, DQQ01_08085.
  Pyruvate => Acetyl-CoA. 2 Reduced ferredoxin + Acetyl-CoA + CO2 + 2 H+ <=> 2 Oxidized ferredoxin + Pyruvate + CoA (R01196, EC 1.2.7.1). Catalysed by pyruvate-ferredoxin/flavodoxin oxidoreductase: nifJ (DQQ01_04365).
  Butanal => Butanoyl-CoA. Butanal + CoA + NAD+ <=> Butanoyl-CoA + NADH + H+ (R01172, EC 1.2.1.10). Catalysed by acetaldehyde dehydrogenase (acetylating): DQQ01_02440; acetaldehyde dehydrogenase / alcohol dehydrogenase: DQQ01_03695.
  Crotonoyl-CoA => Butanoyl-CoA. Butanoyl-CoA + NAD+ <=> Crotonoyl-CoA + NADH + H+ (R01171, EC 1.3.1.44). Catalysed by enoyl-[acyl-carrier protein] reductase / trans-2-enoyl-CoA reductase (NAD+): DQQ01_05675.
  Glutaconyl-1-CoA => Crotonoyl-CoA. Glutaconyl-1-CoA <=> Crotonoyl-CoA + CO2 (R03028, EC 1.3.8.6, 7.2.4.5). Catalysed by carboxybiotin decarboxylase: DQQ01_10160; glutaconyl-CoA/methylmalonyl-CoA decarboxylase subunit gamma: DQQ01_10165; glutaconyl-CoA/methylmalonyl-CoA decarboxylase subunit delta: DQQ01_10170.
